AGORA2 Selenomonas sp F0473: Cholesterol metabolism
Organism: Selenomonas sp F0473
4 reactions and 3 genes.

1. Dimethylallyltranstransferase (DMATT), EC 2.5.1.1
   Dimethylallyl diphosphate + Isopentenyl diphosphate -> Geranyl diphosphate + Diphosphate  (cytosol)
   Genes: unknown genes and HMPREF9161_RS01075

2. Geranyltranstransferase (GRTT), EC 2.5.1.10
   Geranyl diphosphate + Isopentenyl diphosphate -> Farnesyl diphosphate + Diphosphate  (cytosol)
   Genes: unknown genes and HMPREF9161_RS01075

3. Farnesyltranstransferase (FRTT), EC 2.5.1.29
   Farnesyl diphosphate + Isopentenyl diphosphate -> 2-trans,6-trans,10-trans-geranylgeranyl diphosphate(3-) + Diphosphate  (cytosol)
   Genes: HMPREF9161_RS04705

4. Farnesyltranstransferase (Trans, Trans, Cis-Geranylgeranyl Diphosphate-Generating) (FT), EC 2.5.1.-
   Farnesyl diphosphate + Isopentenyl diphosphate -> Diphosphate + trans,trans,cis-Geranylgeranyl diphosphate  (cytosol)
   Genes: HMPREF9161_RS00185

Genes: HMPREF9161_RS01075, HMPREF9161_RS04705, HMPREF9161_RS00185